Riboflavin biosynthesis in Aphanomyces invadans

Class: Cofactor biosynthesis. Proteins placed by automatic annotation (unreviewed entries).

Sub-pathway: riboflavin from 2-hydroxy-3-oxobutyl phosphate and 5-amino-6-(D-ribitylamino)uracil
Step 1 of 2: 6,7-dimethyl-8-ribityllumazine synthase (EC 2.5.1.78). Genes: DYB32_006966 (A0A3R6VU58)
  (2S)-2-hydroxy-3-oxobutyl phosphate + 5-amino-6-(D-ribitylamino)uracil = 6,7-dimethyl-8-(1-D-ribityl)lumazine + phosphate + 2 H2O + H(+) [RHEA:26152]

Not placed at a step:
Other members. Genes: DYB32_007833 (A0A3R6Y455), DYB32_005858 (A0A3R6Y7A2)
